Lipopolysaccharide biosynthesis - Roseicyclus marinus
KEGG pathway rmai00540
Organism: Roseicyclus marinus (Prokaryotes > Bacteria > Alphaproteobacteria > Roseicyclus)
The steps and any description are KEGG's general ones. This genome's genes are matched to them by orthology.
Class: Metabolism > Glycan biosynthesis and metabolism

Lipopolysaccharide (LPS) is the major component of the outer membrane of Gram-negative bacteria consisting of three domains: a hydrophobic anchor called lipid A, a non-repeating core oligosaccharide (OS) and a repetitive glycan polymer called O-antigen or O-polysaccharide (O-PS). The enzymes for the biosynthesis of lipid A are well conserved among Gram-negative bacterial species. The core OS connecting lipid A with O-antigen is divided into inner and outer parts. Five core types, K-12 and R1-R4, are identified in Escherichia coli, with the common inner part composed of Kdo (ketodeoxyoctulosonic acid) and Hep (heptose) residues and the outer part made of various sugar residues. O-antigen is the most variable part used for serotyping of pathogenic Escherichia coli, where about 170 types are known. All three domains are involved in toxicity, pathogenicity, antimicrobial resistance and other activities.

## KDO2-lipid A biosynthesis, Raetz pathway, LpxL-LpxM type (module M00060, partly present)
1) UDP-N-acetyl-alpha-D-glucosamine => UDP-3-O-(3-hydroxytetradecanoyl)-N-acetylglucosamine. (3R)-3-Hydroxytetradecanoyl-[acyl-carrier protein] + UDP-N-acetyl-alpha-D-glucosamine <=> Acyl-carrier protein + UDP-3-O-(3-hydroxytetradecanoyl)-N-acetylglucosamine (R04567, EC 2.3.1.129). Catalysed by UDP-N-acetylglucosamine acyltransferase: lpxA (MACH21_13650).
2) UDP-3-O-(3-hydroxytetradecanoyl)-N-acetylglucosamine => UDP-3-O-(3-hydroxytetradecanoyl)-D-glucosamine. UDP-3-O-(3-hydroxytetradecanoyl)-N-acetylglucosamine + H2O <=> UDP-3-O-(3-hydroxytetradecanoyl)-D-glucosamine + Acetate (R04587, EC 3.5.1.108). Catalysed by UDP-3-O-[3-hydroxymyristoyl] N-acetylglucosamine deacetylase: envA (MACH21_21180).
3) UDP-3-O-(3-hydroxytetradecanoyl)-D-glucosamine => UDP-2,3-bis(3-hydroxytetradecanoyl)glucosamine. UDP-3-O-(3-hydroxytetradecanoyl)-D-glucosamine + (3R)-3-Hydroxytetradecanoyl-[acyl-carrier protein] <=> UDP-2,3-bis(3-hydroxytetradecanoyl)glucosamine + Acyl-carrier protein (R04550, EC 2.3.1.191). Catalysed by UDP-3-O-[3-hydroxymyristoyl] glucosamine N-acyltransferase: lpxD (MACH21_15720).
4) UDP-2,3-bis(3-hydroxytetradecanoyl)glucosamine => Lipid X. UDP-2,3-bis(3-hydroxytetradecanoyl)glucosamine + H2O <=> UMP + Lipid X (R04549, EC 3.6.1.54). Catalysed by UDP-2,3-diacylglucosamine hydrolase: MACH21_13660.
5) UDP-2,3-bis(3-hydroxytetradecanoyl)glucosamine + Lipid X => Lipid A disaccharide. UDP-2,3-bis(3-hydroxytetradecanoyl)glucosamine + Lipid X <=> UDP + Lipid A disaccharide (R04606, EC 2.4.1.182). Catalysed by lipid-A-disaccharide synthase: lpxB (MACH21_13670).
6) Lipid A disaccharide => 2,3,2'3'-Tetrakis(3-hydroxytetradecanoyl)-D-glucosaminyl-1,6-beta-D-glucosamine 1,4'-bisphosphate. ATP + Lipid A disaccharide <=> ADP + 2,3,2'3'-Tetrakis(3-hydroxytetradecanoyl)-D-glucosaminyl-1,6-beta-D-glucosamine 1,4'-bisphosphate (R04657, EC 2.7.1.130). Catalysed by tetraacyldisaccharide 4'-kinase: lpxK (MACH21_02430).
7) 2,3,2'3'-Tetrakis(3-hydroxytetradecanoyl)-D-glucosaminyl-1,6-beta-D-glucosamine 1,4'-bisphosphate => 3-Deoxy-D-manno-octulosonyl-lipid IV(A). 2,3,2'3'-Tetrakis(3-hydroxytetradecanoyl)-D-glucosaminyl-1,6-beta-D-glucosamine 1,4'-bisphosphate + CMP-3-deoxy-D-manno-octulosonate <=> 3-Deoxy-D-manno-octulosonyl-lipid IV(A) + CMP (R04658, EC 2.4.99.12). Catalysed by 3-deoxy-D-manno-octulosonic-acid transferase: kdtA (MACH21_02440).
8) 3-Deoxy-D-manno-octulosonyl-lipid IV(A) => KDO2-lipid IVA. 3-Deoxy-D-manno-octulosonyl-lipid IV(A) + CMP-3-deoxy-D-manno-octulosonate <=> KDO2-lipid IVA + CMP (R05074, EC 2.4.99.13). Catalysed by 3-deoxy-D-manno-octulosonic-acid transferase: kdtA.
9) KDO2-lipid IVA => Lauroyl-KDO2-lipid IV(A). Dodecanoyl-[acyl-carrier protein] + KDO2-lipid IVA <=> Lauroyl-KDO2-lipid IV(A) + Acyl-carrier protein (R05146, EC 2.3.1.241). Catalysed by Kdo2-lipid IVA lauroyltransferase/acyltransferase: MACH21_19190.
10) Lauroyl-KDO2-lipid IV(A) => KDO2-lipid A. Reaction R05075. No gene is listed for this step.

## Further reactions
- Octadecanoyl-[acyl-carrier protein] + H. pylori KDO2-lipid IVA <=> Stearoyl-KDO2-lipid IVA + Acyl-carrier protein (R12193, EC 2.3.1.-). Catalysed by Kdo2-lipid IVA lauroyltransferase/acyltransferase: MACH21_19190.
- 3-Deoxy-D-manno-octulosonyl-lipid IV(A) + CMP-3-deoxy-D-manno-octulosonate <=> Di[3-deoxy-D-manno-octulosonyl]-lipid IV(A) + CMP (R06285, EC 2.4.99.13). Catalysed by 3-deoxy-D-manno-octulosonic-acid transferase: kdtA.
